A KEGG organism pathway
Organism: Pirellula staleyi (Prokaryotes > Bacteria > Planctomycetota > Pirellula)
Derived from the reference map by orthology, which does not show that the pathway is active here.

Genes:
Psta_4339: flagellar hook-basal body complex subunit FliE [K02408]
Psta_4340: Flagellar biosynthesis/type III secretory pathway lipoprotein-like protein [K02409]
Psta_4269: flagellar motor switch protein FliG [K02410]
Psta_4341: flagellar motor switch protein FliG [K02410]
Psta_4342: flagellar assembly protein FliH [K02411]
Psta_4343: ATPase, FliI/YscN family [K02412; EC 7.4.2.8]
Psta_4344: flagellar export protein FliJ [K02413]
Psta_4346: flagellar hook-length control protein [K02414]
Psta_3776: flagellar motor switch protein FliM [K02416]
Psta_2237: surface presentation of antigens (SPOA) protein [K02417]
Psta_4353: flagellar motor switch protein FliN [K02417]
Psta_4354: hypothetical protein [K02418]
Psta_4355: flagellar biosynthetic protein FliP [K02419]
Psta_4356: export protein FliQ family 3 [K02420]
Psta_4357: type III secretion system inner membrane R protein [K02421]
Psta_3559: flagellar biosynthesis protein FlhA [K02400]
Psta_4358: type III secretion exporter [K02401]
Psta_2363: hypothetical protein [K02386]
Psta_4337: flagellar basal-body rod protein FlgB [K02387]
Psta_4338: flagellar basal-body rod protein FlgC [K02388]
Psta_4347: flagellar hook capping protein [K02389]
Psta_4348: flagellar basal body FlaE domain protein [K02390]
Psta_2361: flagellar basal body rod protein [K02391]
Psta_2362: flagellar basal-body rod protein FlgG [K02392]
Psta_2364: flagellar L-ring protein [K02393]
Psta_2365: flagellar P-ring protein [K02394]
Psta_2368: flagellar hook-associated protein FlgK [K02396]
Psta_2369: flagellin domain protein [K02397]
Psta_2372: flagellin domain protein [K02406]
Psta_2373: flagellar hook-associated 2 domain protein [K02407]
Psta_2374: hypothetical protein [K02422]
Psta_4350: MotA/TolQ/ExbB proton channel [K02556]
Psta_4351: OmpA/MotB domain protein [K02557]
Psta_4010: anti-sigma-28 factor, FlgM [K02398]
Psta_1632: RNA polymerase, sigma 32 subunit, RpoH [K03086]
Psta_2155: RNA polymerase, sigma 70 subunit, RpoD subfamily [K03086]
Psta_2413: RNA polymerase, sigma 70 subunit, RpoD subfamily [K03086]
Psta_2560: RNA polymerase, sigma 32 subunit, RpoH [K03086]
Psta_2692: RNA polymerase, sigma 70 subunit, RpoD subfamily [K03086]
Psta_3572: RNA polymerase, sigma 70 subunit, RpoD subfamily [K03086]
Psta_2523: RNA polymerase, sigma 54 subunit, RpoN [K03092]
Psta_3555: RNA polymerase, sigma 28 subunit, FliA/WhiG [K02405]

Name of this pathway: Flagellar assembly - Pirellula staleyi
KEGG pathway psl02040
Class: Cellular Processes > Cell motility
